A KEGG organism pathway
Organism: Kordia antarctica (Prokaryotes > Bacteria > Bacteroidota > Kordia)
Derived from the reference map by orthology, which does not show that the pathway is active here.

Reactions
* Succinate + Quinone => Fumarate + Hydroquinone. Quinone + Succinate <=> Hydroquinone + Fumarate (R02164, EC 1.3.5.1). Catalysed by succinate dehydrogenase flavoprotein subunit: frdA (IMCC3317_33580); succinate dehydrogenase iron-sulfur subunit: frdB (IMCC3317_33620); succinate dehydrogenase cytochrome b subunit: IMCC3317_33570.

Other genes on the map
* IMCC3317_15270: NADH dehydrogenase-like protein [K03885; EC 1.6.5.9]
* IMCC3317_19440: NADH dehydrogenase-like protein [K03885; EC 1.6.5.9]
* ndh (IMCC3317_44870): NADH dehydrogenase [K03885; EC 1.6.5.9]
* ctaB1 (IMCC3317_35690): Protoheme IX farnesyltransferase 1 [K02257; EC 2.5.1.141]
* IMCC3317_35720: hypothetical protein [K02277; EC 7.1.1.9]
* ctaE_1 (IMCC3317_35700): Cytochrome c oxidase subunit 3 [K02276; EC 7.1.1.9]
* ctaE_2 (IMCC3317_35710): putative cytochrome c oxidase subunit 3 [K02276; EC 7.1.1.9]
* coxN (IMCC3317_35550): Alternative cytochrome c oxidase subunit 1 [K02274; EC 7.1.1.9]
* coxM (IMCC3317_35540): Alternative cytochrome c oxidase subunit 2 [K02275; EC 7.1.1.9]
* ctaA (IMCC3317_43610): Heme A synthase [K02259; EC 1.17.99.9]
* ccoN1 (IMCC3317_32130): Cbb3-type cytochrome c oxidase subunit CcoN1 [K15862; EC 7.1.1.9]
* IMCC3317_32140: hypothetical protein [K00407]
* ccoP (IMCC3317_32150): Cbb3-type cytochrome c oxidase subunit CcoP [K00406]
* IMCC3317_27340: hypothetical protein [K08738]
* atpA (IMCC3317_28030): ATP synthase subunit alpha [K02111; EC 7.1.2.2, 7.2.2.1]
* atpD (IMCC3317_32780): ATP synthase subunit beta [K02112; EC 7.1.2.2, 7.2.2.1]
* atpG (IMCC3317_28010): ATP synthase gamma chain [K02115]
* atpH (IMCC3317_28040): ATP synthase subunit delta [K02113]
* atpC (IMCC3317_32790): ATP synthase epsilon chain [K02114]
* atpB (IMCC3317_28070): ATP synthase subunit a [K02108]
* atpF (IMCC3317_28050): ATP synthase subunit b [K02109]
* atpE (IMCC3317_28060): ATP synthase subunit c [K02110]
* ppa (IMCC3317_37010): Inorganic pyrophosphatase [K01507; EC 3.6.1.1]
* ppk_1 (IMCC3317_13540): Polyphosphate kinase [K00937; EC 2.7.4.1]
* ppk_2 (IMCC3317_32240): Polyphosphate kinase [K00937; EC 2.7.4.1]

Name of this pathway: Oxidative phosphorylation - Kordia antarctica
KEGG pathway kan00190
Class: Metabolism > Energy metabolism

Modules complete in this genome
* Cytochrome c oxidase, cbb3-type (M00156)
* Cytochrome c oxidase, prokaryotes (M00155)
* F-type ATPase, prokaryotes and chloroplasts (M00157)
